S-adenosyl-L-methionine biosynthesis in Altericroceibacterium endophyticum

Class: Amino-acid biosynthesis. Proteins placed by automatic annotation (unreviewed entries).

Sub-pathway: S-adenosyl-L-methionine from L-methionine
Step 1 of 1: methionine adenosyltransferase (EC 2.5.1.6). Genes: metK (GRI91_06740, A0A6I4T3K4)
  L-methionine + ATP + H2O = S-adenosyl-L-methionine + phosphate + diphosphate [RHEA:21080]
